Lipid metabolism > fatty acid biosynthesis > endoplasmic reticulum-localized fatty acid elongase (FAE) system > fatty acid elongation complex > 3-hydroxyacyl-CoA dehydratase (HCD)
Oryza alta, MapMan bin assignment (PLAZA 5.0)

Identifier: 5.1.6.1.2
Parent bin: Lipid metabolism > fatty acid biosynthesis > endoplasmic reticulum-localized fatty acid elongase (FAE) system > fatty acid elongation complex

Genes assigned to this bin (4):
- GWHGAZTO041224
- GWHGAZTO041225
- GWHGAZTO053278
- GWHGAZTO053279
